CTP biosynthesis via de novo pathway in Scopus umbretta

Class: Pyrimidine metabolism. Proteins placed by automatic annotation (unreviewed entries).

Sub-pathway: CTP from UDP
Step 2 of 2: CTP synthase (glutamine hydrolyzing) (EC 6.3.4.2). Genes: Ctps1 (SCOUMB_R05757, A0A7L4HHN5)
  UTP + L-glutamine + ATP + H2O = CTP + L-glutamate + ADP + phosphate + 2 H(+) [RHEA:26426]
